Pyruvate oxidation in Promethearchaeota archaeon bin132

Genome GCA_020343655.1 (Asgardarchaeota); 6 of 10 orthologous groups present.

- AceF, Pyruvate/2-oxoglutarate dehydrogenase complex, dihydrolipoamide acyltransferase (E2) component (COG0508; EC 2.3.1.12): JSV23_07490 (UCD00727.1, 277 aa)
  N(6)-[(R)-dihydrolipoyl]-L-lysyl-[protein] + acetyl-CoA = N(6)-[(R)-S(8)-acetyldihydrolipoyl]-L-lysyl-[protein] + CoA
- PorA, Pyruvate:ferredoxin oxidoreductase or related 2-oxoacid:ferredoxin oxidoreductase, alpha subunit (COG0674; EC 1.2.7.1): JSV23_06230 (UCD00486.1, 430 aa), JSV23_08605 (UCD00932.1, 390 aa), JSV23_10585 (UCD01311.1, 418 aa)
  2 oxidized [2Fe-2S]-[ferredoxin] + pyruvate + CoA = 2 reduced [2Fe-2S]-[ferredoxin] + acetyl-CoA + CO2 + H(+)
- PorB, Pyruvate:ferredoxin oxidoreductase or related 2-oxoacid:ferredoxin oxidoreductase, beta subunit (COG1013; EC 1.2.7.1): JSV23_06225 (UCD00485.1, 300 aa), JSV23_08610 (UCD02588.1, 148 aa), JSV23_10590 (UCD01312.1, 313 aa)
  2 oxidized [2Fe-2S]-[ferredoxin] + pyruvate + CoA = 2 reduced [2Fe-2S]-[ferredoxin] + acetyl-CoA + CO2 + H(+)
- PorG, Pyruvate:ferredoxin oxidoreductase or related 2-oxoacid:ferredoxin oxidoreductase, gamma subunit (COG1014; EC 1.2.7.1): JSV23_02255 (UCD01863.1, 124 aa), JSV23_06250 (UCD00490.1, 195 aa), JSV23_07520 (UCD00733.1, 193 aa), JSV23_10575 (UCD01309.1, 192 aa)
  2 oxidized [2Fe-2S]-[ferredoxin] + pyruvate + CoA = 2 reduced [2Fe-2S]-[ferredoxin] + acetyl-CoA + CO2 + H(+)
- PorD, Pyruvate:ferredoxin oxidoreductase or related 2-oxoacid:ferredoxin oxidoreductase, delta subunit (COG1144; EC 1.2.7.1): JSV23_06235 (UCD00487.1, 99 aa), JSV23_10580 (UCD01310.1, 115 aa)
  2 oxidized [2Fe-2S]-[ferredoxin] + pyruvate + CoA = 2 reduced [2Fe-2S]-[ferredoxin] + acetyl-CoA + CO2 + H(+)
- PflD, Pyruvate-formate lyase (COG1882; EC 2.3.1.54): JSV23_01930 (UCD01802.1, 427 aa), JSV23_02215 (UCD01855.1, 364 aa), JSV23_03170 (UCD02038.1, 786 aa), JSV23_10880 (UCD01363.1, 792 aa)
  formate + acetyl-CoA = pyruvate + CoA
Not found in this genome: AcoB (COG0022), AcoA (COG1071), AceE (COG2609), PDC1 (COG3961)
